# Photosynthesis > photophosphorylation > photosystem II > assembly > assembly factor (Psb29)

Organism: Carpinus fangiana
Source: MapMan bin assignment (PLAZA 5.0)

Genes assigned to this bin (1):
- Cfa014528

Identifier: 1.1.1.3.10
Parent bin: Photosynthesis > photophosphorylation > photosystem II > assembly
